Organism: Vitis vinifera
Source: PlantRegMap
Method: promoter scan with the factor's binding motif, no further support

Genes with the motif in their promoter (318):
GSVIVG01026176001, GSVIVG01023800001, GSVIVG01003229001, GSVIVG01023218001, GSVIVG01033356001, GSVIVG01036499001, GSVIVG01035117001, GSVIVG01015352001, GSVIVG01010670001, GSVIVG01035521001, GSVIVG01021565001, GSVIVG01008961001, GSVIVG01013777001, GSVIVG01038200001, GSVIVG01010771001, GSVIVG01007556001, GSVIVG01036920001, GSVIVG01000597001, GSVIVG01011460001, GSVIVG01024804001, GSVIVG01004905001, GSVIVG01037644001, GSVIVG01036642001, GSVIVG01003536001, GSVIVG01026917001,
GSVIVG01018648001, GSVIVG01012111001, GSVIVG01027446001, GSVIVG01033179001, GSVIVG01038346001, GSVIVG01003633001, GSVIVG01017757001, GSVIVG01026296001, GSVIVG01009186001, GSVIVG01029283001, GSVIVG01028722001, GSVIVG01024721001, GSVIVG01009334001, GSVIVG01005826001, GSVIVG01002109001, GSVIVG01037071001, GSVIVG01016743001, GSVIVG01020419001, GSVIVG01013737001, GSVIVG01013783001, GSVIVG01025405001, GSVIVG01024628001, GSVIVG01024205001, GSVIVG01021660001, GSVIVG01020740001,
GSVIVG01033961001, GSVIVG01001478001, GSVIVG01021055001, GSVIVG01027823001, GSVIVG01013397001, GSVIVG01019165001, GSVIVG01026880001, GSVIVG01028212001, GSVIVG01007673001, GSVIVG01028025001, GSVIVG01021545001, GSVIVG01019257001, GSVIVG01008990001, GSVIVG01025213001, GSVIVG01038286001, GSVIVG01034683001, GSVIVG01023963001, GSVIVG01001139001, GSVIVG01010011001, GSVIVG01011493001, GSVIVG01033017001, GSVIVG01009350001, GSVIVG01033379001, GSVIVG01023968001, GSVIVG01037833001,
GSVIVG01000509001, GSVIVG01008385001, GSVIVG01010685001, GSVIVG01017305001, GSVIVG01038017001, GSVIVG01019385001, GSVIVG01009574001, GSVIVG01020012001, GSVIVG01022629001, GSVIVG01035210001, GSVIVG01006592001, GSVIVG01020523001, GSVIVG01020250001, GSVIVG01009168001, GSVIVG01006152001, GSVIVG01015055001, GSVIVG01011954001, GSVIVG01036137001, GSVIVG01026933001, GSVIVG01001019001, GSVIVG01009565001, GSVIVG01010616001, GSVIVG01002016001, GSVIVG01007555001, GSVIVG01019009001,
GSVIVG01029431001, GSVIVG01000411001, GSVIVG01030815001, GSVIVG01007839001, GSVIVG01012074001, GSVIVG01029309001, GSVIVG01011643001, GSVIVG01033519001, GSVIVG01034563001, GSVIVG01014065001, GSVIVG01008754001, GSVIVG01020663001, GSVIVG01014924001, GSVIVG01038589001, GSVIVG01011941001, GSVIVG01029541001, GSVIVG01017204001, GSVIVG01010910001, GSVIVG01011494001, GSVIVG01024756001, GSVIVG01023899001, GSVIVG01010583001, GSVIVG01004111001, GSVIVG01019342001, GSVIVG01034638001,
GSVIVG01021490001, GSVIVG01010631001, GSVIVG01001170001, GSVIVG01021908001, GSVIVG01025012001, GSVIVG01030436001, GSVIVG01003136001, GSVIVG01025745001, GSVIVG01015004001, GSVIVG01032013001, GSVIVG01031453001, GSVIVG01024757001, GSVIVG01018438001, GSVIVG01033596001, GSVIVG01009663001, GSVIVG01016383001, GSVIVG01008058001, GSVIVG01032921001, GSVIVG01009606001, GSVIVG01031737001, GSVIVG01019024001, GSVIVG01024536001, GSVIVG01029713001, GSVIVG01031224001, GSVIVG01021860001,
GSVIVG01036672001, GSVIVG01017123001, GSVIVG01034858001, GSVIVG01009522001, GSVIVG01010157001, GSVIVG01034952001, GSVIVG01008683001, GSVIVG01008846001, GSVIVG01020864001, GSVIVG01020728001, GSVIVG01004130001, GSVIVG01003856001, GSVIVG01010750001, GSVIVG01025710001, GSVIVG01008577001, GSVIVG01024349001, GSVIVG01037424001, GSVIVG01019618001, GSVIVG01029895001, GSVIVG01012656001, GSVIVG01016506001, GSVIVG01006693001, GSVIVG01027707001, GSVIVG01016387001, GSVIVG01002189001,
GSVIVG01012631001, GSVIVG01007701001, GSVIVG01015517001, GSVIVG01025490001, GSVIVG01031365001, GSVIVG01023803001, GSVIVG01012659001, GSVIVG01029661001, GSVIVG01001411001, GSVIVG01025497001, GSVIVG01005272001, GSVIVG01016927001, GSVIVG01033566001, GSVIVG01015187001, GSVIVG01030223001, GSVIVG01026639001, GSVIVG01006339001, GSVIVG01038649001, GSVIVG01002448001, GSVIVG01033297001, GSVIVG01009548001, GSVIVG01029374001, GSVIVG01032021001, GSVIVG01001713001, GSVIVG01025404001,
GSVIVG01038476001, GSVIVG01000729001, GSVIVG01016210001, GSVIVG01006576001, GSVIVG01038268001, GSVIVG01007931001, GSVIVG01008407001, GSVIVG01009065001, GSVIVG01017931001, GSVIVG01003239001, GSVIVG01025039001, GSVIVG01002443001, GSVIVG01011764001, GSVIVG01014994001, GSVIVG01038085001, GSVIVG01023894001, GSVIVG01003555001, GSVIVG01029743001, GSVIVG01007841001, GSVIVG01031088001, GSVIVG01000217001, GSVIVG01004906001, GSVIVG01012499001, GSVIVG01014898001, GSVIVG01016741001,
GSVIVG01018447001, GSVIVG01017792001, GSVIVG01038576001, GSVIVG01004977001, GSVIVG01010912001, GSVIVG01024670001, GSVIVG01014925001, GSVIVG01034208001, GSVIVG01012650001, GSVIVG01024434001, GSVIVG01038013001, GSVIVG01006634001, GSVIVG01023309001, GSVIVG01006280001, GSVIVG01026675001, GSVIVG01009697001, GSVIVG01016193001, GSVIVG01008746001, GSVIVG01021390001, GSVIVG01034757001, GSVIVG01014170001, GSVIVG01037941001, GSVIVG01017791001, GSVIVG01016422001, GSVIVG01032797001,
GSVIVG01038474001, GSVIVG01010815001, GSVIVG01010747001, GSVIVG01024084001, GSVIVG01010986001, GSVIVG01010058001, GSVIVG01008700001, GSVIVG01030378001, GSVIVG01033808001, GSVIVG01033670001, GSVIVG01027409001, GSVIVG01031844001, GSVIVG01027397001, GSVIVG01020954001, GSVIVG01037172001, GSVIVG01033352001, GSVIVG01017756001, GSVIVG01036524001, GSVIVG01016327001, GSVIVG01027166001, GSVIVG01027940001, GSVIVG01000576001, GSVIVG01016738001, GSVIVG01021967001, GSVIVG01018225001,
GSVIVG01014514001, GSVIVG01017991001, GSVIVG01033413001, GSVIVG01031581001, GSVIVG01007563001, GSVIVG01009391001, GSVIVG01022033001, GSVIVG01017867001, GSVIVG01016362001, GSVIVG01038665001, GSVIVG01026955001, GSVIVG01023528001, GSVIVG01028601001, GSVIVG01020897001, GSVIVG01026900001, GSVIVG01022078001, GSVIVG01029176001, GSVIVG01028411001, GSVIVG01013578001, GSVIVG01016510001, GSVIVG01033625001, GSVIVG01017622001, GSVIVG01008378001, GSVIVG01026290001, GSVIVG01033921001,
GSVIVG01018349001, GSVIVG01031435001, GSVIVG01035144001, GSVIVG01033992001, GSVIVG01008238001, GSVIVG01030138001, GSVIVG01034446001, GSVIVG01032093001, GSVIVG01001709001, GSVIVG01024683001, GSVIVG01010809001, GSVIVG01001259001, GSVIVG01020616001, GSVIVG01020921001, GSVIVG01021157001, GSVIVG01010160001, GSVIVG01033801001, GSVIVG01026409001

Regulon: GSVIVG01011433001 targets
